Clusters of the STRING functional association network
Organism: Klebsiella pneumoniae subsp. pneumoniae HS11286

Mixed, incl. MMPL family, and TerB-like: AEW60822.1, AEW62078.1, AEW62283.1, mdtA, mdtB, mdtC, mdtD, AEW62288.1, AEW62289.1, AEW63526.1
MMPL family, and HlyD family secretion protein: mdtA, mdtB, mdtC, AEW62288.1, AEW62289.1
Mixed, incl. Fusaric acid resistance protein-like, and RND efflux system, outer membrane lipoprotein, NodT: AEW63061.1, AEW63062.1, AEW63063.1, AEW63064.1, AEW63065.1, AEW63066.1
Mixed, incl. ABC-2 transporter, and ABC transporter transmembrane region: AEW59081.1, AEW59291.1, AEW59292.1, AEW59293.1, AEW59560.1, AEW59561.1, AEW59850.1, AEW59851.1, AEW59852.1, AEW60345.1, AEW60346.1, AEW60347.1, AEW60348.1, AEW60349.1, AEW60350.1, msbA, AEW63329.1, AEW63330.1, AEW63331.1, AEW63349.1, AEW63845.1, AEW63846.1, AEW63847.1, AEW63848.1, AEW63849.1, AEW63850.1
Mixed, incl. ABC-2 transporter, and ABC transporter transmembrane region: AEW59081.1, AEW59291.1, AEW59292.1, AEW59293.1, AEW59560.1, AEW59561.1, AEW59850.1, AEW59851.1, AEW59852.1, AEW60345.1, AEW60346.1, AEW60347.1, AEW60348.1, AEW60349.1, AEW60350.1, msbA, AEW63329.1, AEW63845.1, AEW63846.1, AEW63848.1, AEW63849.1
ABC-2 transporter, and Lithium ion transport: AEW59291.1, AEW59292.1, AEW59293.1, AEW60345.1, AEW60346.1, AEW60347.1, AEW60348.1, AEW60349.1, AEW60350.1, AEW63845.1, AEW63846.1, AEW63848.1, AEW63849.1
ABC-2 transporter, and Lithium ion transport: AEW59291.1, AEW59292.1, AEW59293.1, AEW63845.1, AEW63846.1, AEW63848.1, AEW63849.1
Mixed, incl. ABC-2 family transporter protein, and Lithium ion transport: AEW60345.1, AEW60346.1, AEW60347.1, AEW60348.1, AEW60349.1, AEW60350.1
ABC transporter transmembrane region, and Transcription regulator HTH, AsnC-type, conserved site: AEW59081.1, AEW59850.1, AEW59851.1, AEW59852.1, msbA, AEW63329.1
Mostly uncharacterized, incl. Drug resistance transporter EmrB-like, and Valine transport: AEW60904.1, AEW60905.1, AEW61401.1, AEW61422.1, AEW61423.1, AEW61424.1, AEW61425.1, AEW61706.1, AEW61707.1, AEW62057.1, AEW62058.1, AEW62120.1, AEW62121.1, AEW62782.1, AEW62783.1, AEW62785.1, AEW62787.1, AEW62788.1, AEW62874.1, AEW62875.1, AEW63900.1, AEW63901.1, AEW63902.1, AEW63945.1, AEW63947.1, AEW63948.1
Mixed, incl. Valine transport, and Drug resistance transporter EmrB-like: AEW60904.1, AEW60905.1, AEW61401.1, AEW61422.1, AEW61423.1, AEW61424.1, AEW61425.1, AEW61706.1, AEW61707.1, AEW62057.1, AEW62058.1, AEW62120.1, AEW62121.1, AEW62782.1, AEW62783.1, AEW62785.1, AEW62787.1, AEW62788.1, AEW62874.1, AEW62875.1
Nucleotide excision repair, and DNA recombination and repair protein RecA-like, ATP-binding domain: rep, AEW58855.1, uvrA, radA, uvrB, mfd, AEW60823.1, uvrC, AEW62754.1, recX, recA, ligB
Major Facilitator Superfamily, and Amidohydrolase: AEW60904.1, AEW60905.1, AEW61401.1, AEW61706.1, AEW61707.1, AEW62057.1, AEW62058.1, AEW62120.1, AEW62121.1, AEW62874.1, AEW62875.1
Mixed, incl. Transcription regulator IclR, N-terminal, and Sugar (and other) transporter: AEW61401.1, AEW61706.1, AEW61707.1, AEW62057.1, AEW62058.1
Valine transport, and Drug resistance transporter EmrB-like: AEW62782.1, AEW62783.1, AEW62785.1, AEW62787.1, AEW62788.1
Excision nuclease, and UvrD/REP helicase N-terminal domain: rep, AEW58855.1, uvrA, uvrB, uvrC
Mixed, incl. Drug resistance transporter EmrB-like, and Bacterial regulatory proteins, tetR family: AEW63900.1, AEW63901.1, AEW63902.1, AEW63945.1, AEW63947.1, AEW63948.1
Mostly uncharacterized, incl. Response to oxygen levels, and EamA-like transporter family: AEW58901.1, AEW59761.1, AEW60095.1, AEW60182.1, AEW60183.1, AEW60757.1, AEW60758.1, AEW60759.1, AEW60760.1, AEW61242.1, AEW61243.1, AEW61773.1, AEW62125.1, AEW62855.1, AEW63310.1, AEW63311.1, hdeB, AEW63656.1, AEW63657.1, AEW63903.1, AEW63905.1, AEW63909.1, AEW63912.1, AEW63913.1, AEW63959.1, AEW63960.1
Mixed, incl. Response to oxygen levels, and HNS-dependent expression A/B: AEW58901.1, AEW59761.1, AEW60182.1, AEW60183.1, AEW60757.1, AEW60758.1, AEW60759.1, AEW60760.1, AEW62125.1, AEW62855.1, AEW63310.1, AEW63311.1, hdeB, AEW63959.1, AEW63960.1
Mixed, incl. Response to oxygen levels, and HNS-dependent expression A/B: AEW60182.1, AEW60183.1, AEW62125.1, AEW62855.1, AEW63310.1, AEW63311.1, hdeB
Mixed, incl. Tetracycline resistance protein TetA/multidrug resistance protein MdtG, and YbaK/aminoacyl-tRNA synthetase-associated domain: AEW59761.1, AEW60757.1, AEW60758.1, AEW60759.1, AEW60760.1
Mixed, incl. EamA-like transporter family, and Drug resistance transporter Bcr/CmlA subfamily: AEW60095.1, AEW61242.1, AEW61243.1, AEW61773.1, AEW63656.1, AEW63657.1, AEW63903.1, AEW63905.1, AEW63909.1, AEW63912.1, AEW63913.1
Mixed, incl. Drug resistance transporter Bcr/CmlA subfamily, and Acetyltransferase (GNAT) domain: AEW61773.1, AEW63903.1, AEW63905.1, AEW63909.1, AEW63912.1, AEW63913.1
Mixed, incl. Acetyltransferase (GNAT) domain, and EamA-like transporter family: AEW60095.1, AEW61242.1, AEW61243.1, AEW63656.1, AEW63657.1
Mostly uncharacterized, incl. Toxin SymE-like, and Protein of unknown function DUF2857: AEW59044.1, AEW61299.1, AEW61300.1, AEW61435.1, AEW61436.1, AEW61437.1, AEW61438.1, AEW62171.1, AEW62192.1, AEW62824.1, AEW63168.1, AEW63169.1, AEW63170.1, AEW63171.1, AEW63172.1, AEW63173.1, AEW63174.1, AEW63175.1, AEW63185.1, AEW63186.1, AEW63187.1, AEW63188.1, AEW63189.1, AEW63190.1, AEW63191.1, AEW63192.1, AEW63198.1, AEW63199.1, AEW63200.1, AEW63201.1, AEW63202.1, AEW63203.1, AEW63204.1, AEW63205.1, AEW63206.1, AEW63208.1, AEW63209.1, AEW63210.1, AEW63211.1, AEW63212.1, AEW63213.1, AEW63214.1, AEW63215.1, AEW63216.1, AEW63217.1, AEW63219.1, AEW63225.1, AEW63226.1, AEW63227.1, AEW63229.1
Mostly uncharacterized, incl. Protein of unknown function DUF2857, and Toxin-antitoxin complex: AEW59044.1, AEW61299.1, AEW61300.1, AEW61435.1, AEW61436.1, AEW61437.1, AEW61438.1, AEW62171.1, AEW62192.1, AEW62824.1, AEW63168.1, AEW63169.1, AEW63170.1, AEW63171.1, AEW63172.1, AEW63173.1, AEW63174.1, AEW63175.1, AEW63185.1, AEW63187.1, AEW63188.1, AEW63198.1, AEW63199.1, AEW63200.1, AEW63201.1, AEW63202.1, AEW63203.1, AEW63204.1, AEW63205.1, AEW63206.1, AEW63208.1, AEW63209.1, AEW63210.1, AEW63211.1, AEW63212.1, AEW63213.1, AEW63214.1, AEW63215.1, AEW63216.1, AEW63217.1, AEW63219.1, AEW63225.1, AEW63226.1, AEW63227.1, AEW63229.1
Mostly uncharacterized, incl. Protein of unknown function DUF2857, and Toxin-antitoxin complex: AEW59044.1, AEW61299.1, AEW61300.1, AEW61435.1, AEW61436.1, AEW61437.1, AEW61438.1, AEW62171.1, AEW62192.1, AEW62824.1, AEW63168.1, AEW63169.1, AEW63185.1, AEW63187.1, AEW63188.1, AEW63198.1, AEW63199.1, AEW63200.1, AEW63201.1, AEW63202.1, AEW63203.1, AEW63204.1, AEW63205.1, AEW63206.1, AEW63208.1, AEW63209.1, AEW63210.1, AEW63211.1, AEW63212.1, AEW63213.1, AEW63214.1, AEW63215.1, AEW63216.1, AEW63217.1, AEW63219.1, AEW63225.1, AEW63226.1, AEW63227.1, AEW63229.1
Mostly uncharacterized, incl. Protein of unknown function DUF2857, and Toxin-antitoxin complex: AEW61299.1, AEW61300.1, AEW62171.1, AEW62824.1, AEW63168.1, AEW63169.1, AEW63185.1, AEW63187.1, AEW63188.1, AEW63198.1, AEW63199.1, AEW63200.1, AEW63201.1, AEW63202.1, AEW63203.1, AEW63204.1, AEW63205.1, AEW63206.1, AEW63208.1, AEW63209.1, AEW63210.1, AEW63211.1, AEW63212.1, AEW63213.1, AEW63214.1, AEW63215.1, AEW63216.1, AEW63217.1, AEW63219.1, AEW63225.1, AEW63226.1, AEW63227.1, AEW63229.1
Mostly uncharacterized, incl. Protein of unknown function DUF2857, and Peptidoglycan muralytic activity: AEW62171.1, AEW63168.1, AEW63169.1, AEW63185.1, AEW63187.1, AEW63188.1, AEW63198.1, AEW63199.1, AEW63200.1, AEW63201.1, AEW63202.1, AEW63203.1, AEW63204.1, AEW63205.1, AEW63206.1, AEW63209.1, AEW63211.1, AEW63212.1, AEW63213.1, AEW63214.1, AEW63216.1, AEW63217.1, AEW63219.1, AEW63225.1, AEW63226.1, AEW63227.1, AEW63229.1
Mostly uncharacterized, incl. Peptidoglycan muralytic activity, and Anion-transporting ATPase: AEW63185.1, AEW63187.1, AEW63188.1, AEW63198.1, AEW63199.1, AEW63200.1, AEW63201.1, AEW63202.1, AEW63203.1, AEW63205.1, AEW63209.1, AEW63211.1, AEW63212.1, AEW63213.1, AEW63214.1, AEW63216.1, AEW63217.1, AEW63219.1, AEW63225.1, AEW63226.1, AEW63227.1, AEW63229.1
Mostly uncharacterized, incl. Peptidoglycan muralytic activity, and TraM recognition site of TraD and TraG: AEW63185.1, AEW63187.1, AEW63188.1, AEW63198.1, AEW63199.1, AEW63200.1, AEW63201.1, AEW63202.1, AEW63203.1, AEW63205.1, AEW63209.1, AEW63211.1, AEW63212.1, AEW63213.1, AEW63214.1, AEW63216.1, AEW63217.1
Mixed, incl. Lysozyme activity, and Protein transmembrane transport: AEW63185.1, AEW63187.1, AEW63188.1, AEW63198.1, AEW63199.1, AEW63200.1, AEW63201.1, AEW63202.1, AEW63203.1, AEW63205.1
Hydrolase activity, hydrolyzing O-glycosyl compounds, and Signal: AEW63200.1, AEW63201.1, AEW63202.1, AEW63203.1, AEW63205.1
Mixed, incl. TraM recognition site of TraD and TraG, and Glutathione oxidoreductase activity: AEW63209.1, AEW63211.1, AEW63212.1, AEW63213.1, AEW63214.1
DNA recombination and repair protein RecA-like, ATP-binding domain, and AAA domain: radA, mfd, AEW62754.1, recX, recA
Mixed, incl. Anion-transporting ATPase, and ParB/Sulfiredoxin superfamily: AEW63219.1, AEW63225.1, AEW63226.1, AEW63227.1, AEW63229.1
Mixed, incl. Antirestriction, ArdC: AEW63170.1, AEW63171.1, AEW63172.1, AEW63173.1, AEW63174.1
Mixed, incl. Toxin SymE-like: AEW63186.1, AEW63189.1, AEW63190.1, AEW63191.1, AEW63192.1
Mixed, incl. RNA-directed DNA polymerase activity, and Transposition: AEW59967.1, AEW59968.1, AEW59969.1, AEW59970.1, AEW59972.1, AEW59973.1, AEW60686.1, AEW60687.1, AEW60688.1, AEW60762.1, AEW60956.1, AEW60957.1, AEW60958.1, AEW60959.1, AEW60960.1, AEW60992.1, AEW61233.1, AEW61234.1, AEW61364.1, AEW61365.1, AEW62187.1, AEW62193.1, AEW62194.1, AEW62226.1, AEW62709.1
Mixed, incl. RNA-directed DNA polymerase activity, and Transposition: AEW60686.1, AEW60687.1, AEW60688.1, AEW60762.1, AEW60956.1, AEW60957.1, AEW60958.1, AEW60959.1, AEW60960.1, AEW60992.1, AEW61233.1, AEW61234.1, AEW61364.1, AEW61365.1, AEW62187.1, AEW62226.1, AEW62709.1
